Organism: Trochodendron aralioides
Source: MapMan bin assignment (PLAZA 5.0)

Genes assigned to this bin (5):
TAR371G0359 TAR371G0512 TAR625G0028 TAR628G1401 TAR629G2838

MapMan bin: Carbohydrate metabolism > starch metabolism > degradation > hydrolysis and phosphorolysis > amylase activities > alpha amylase
Identifier: 3.2.3.3.1.1
Parent bin: Carbohydrate metabolism > starch metabolism > degradation > hydrolysis and phosphorolysis > amylase activities
